# Lipid metabolism > lipid A biosynthesis > UDP-N-acetylglucosamine O-acyltransferase (LpxA)

Organism: Malus domestica
Source: MapMan bin assignment (PLAZA 5.0)

Genes assigned to this bin (3):
- MD15G1204600
- MD13G1273400
- MD02G1076200

Identifier: 5.6.1
Parent bin: Lipid metabolism > lipid A biosynthesis
